Terpenoid backbone biosynthesis in Methanosarcina thermophila TM-1
Subsystem of KBase model GCF_000969885.1, a genome-scale metabolic model of Methanosarcina thermophila TM-1. It holds 10 reactions and 4 genes.
The model file names no subsystems; reactions are grouped by the subsystem or pathway that their identifiers have in BiGG, VMH, KEGG or MetaCyc, so a group may be only a fragment of its pathway.

1. (R)-Mevalonate:NADP+ oxidoreductase (CoA acylating), EC 1.1.1.34
   2 NADPH + 2 H+ + HMG-CoA -> 2 NADP + CoA + Mevalonic acid  (cytosol)
   KEGG R02082

2. ATP:(R)-mevalonate 5-phosphotransferase, EC 2.7.1.36
   ATP + Mevalonic acid <-> ADP + H+ + 5-phosphomevalonate  (cytosol)
   Genes: MSTHT_RS11225
   KEGG R02245

3. ATP:(R)-5-phosphomevalonate phosphotransferase, EC 2.7.4.2
   ATP + H+ + 5-phosphomevalonate -> ADP + 5-diphosphomevalonate  (cytosol)
   KEGG R03245

4. ATP:(R)-5-diphosphomevalonate carboxy-lyase (adding ATP; isopentenyl-diphosphate-forming), EC 4.1.1.33
   ATP + 5-diphosphomevalonate -> ADP + Phosphate + CO2 + Isopentenyldiphosphate  (cytosol)
   KEGG R01121

5. trans,trans-Farnesyl-diphosphate:isopentenyl-diphosphate farnesyltranstransferase, EC 2.5.1.29
   Isopentenyldiphosphate + Farnesyldiphosphate -> PPi + H+ + Geranylgeranyl diphosphate  (cytosol)
   Genes: MSTHT_RS11245
   KEGG R02061

6. Isopentenyl-diphosphate delta3-delta2-isomerase, EC 5.3.3.2
   Isopentenyldiphosphate <-> DMAPP  (cytosol)
   Genes: fni
   KEGG R01123

7. Dimethylallyl-diphosphate:isopentenyl-diphosphate, EC 2.5.1.1
   Isopentenyldiphosphate + DMAPP -> PPi + H+ + Geranyldiphosphate  (cytosol)
   Genes: MSTHT_RS11245
   KEGG R01658

8. Geranyl-diphosphate:isopentenyl-diphosphate geranyltrans-transferase, EC 2.5.1.10
   Isopentenyldiphosphate + Geranyldiphosphate -> PPi + H+ + Farnesyldiphosphate  (cytosol)
   Genes: MSTHT_RS11245
   KEGG R02003

9. Undecaprenyl diphosphate synthase, EC 2.5.1.31
   8 Isopentenyldiphosphate + Farnesyldiphosphate <-> 8 PPi + 8 H+ + Bactoprenyl diphosphate  (cytosol)
   Genes: MSTHT_RS09150

10. (2E,6E)-farnesyl-diphosphate:isopentenyl-diphosphate farnesyltranstransferase (adding 3 isopentenyl units), EC 2.5.1.83
   3 Isopentenyldiphosphate + Farnesyldiphosphate -> 3 PPi + 3 H+ + all-trans-Hexaprenyl diphosphate  (cytosol)
   KEGG R09245

Genes: MSTHT_RS11245, fni, MSTHT_RS11225, MSTHT_RS09150